Organism: Orrella marina. Proteins placed by automatic annotation (unreviewed entries).

Other members. Genes: acpP (DBV39_08790, A0A2R4XJB2)

Pathway: KDO(2)-lipid A biosynthesis (glycolipid biosynthesis) in Orrella marina.
